N(7)-methylguanine-tRNA biosynthesis in Ruficoccus amylovorans

Class: tRNA modification. Proteins placed by automatic annotation (unreviewed entries).

Member: tRNA (guanine(46)-N(7))-methyltransferase (EC 2.1.1.33). Genes: trmB (H5P28_14690, A0A842HK23)
  guanosine(46) in tRNA + S-adenosyl-L-methionine = N(7)-methylguanosine(46) in tRNA + S-adenosyl-L-homocysteine [RHEA:42708]
